Pathway: Sulfur relay system - Frateuria edaphi
KEGG pathway fed04122
Organism: Frateuria edaphi (Prokaryotes > Bacteria > other Gammaproteobacteria > Frateuria)
Derived from the reference map by orthology, which does not show that the pathway is active here.
Class: Genetic Information Processing > Folding, sorting and degradation

Genes:
  LQ772_10415: sulfurtransferase [K01011; EC 2.8.1.1, 2.8.1.2]
  mnmA (LQ772_06385): tRNA 2-thiouridine(34) synthase MnmA [K00566; EC 2.8.1.13]
